Chlorophyll degradation in Aquilegia coerulea

Class: Porphyrin-containing compound metabolism. Proteins placed by automatic annotation (unreviewed entries).

Member: chlorophyllase (EC 3.1.1.14). Genes: AQUCO_04900150v1 (A0A2G5CLC4)
  a chlorophyll + H2O = a chlorophyllide + phytol + H(+) [RHEA:19605]
Other members. Genes: AQUCO_01700535v1 (A0A2G5DNE8)
